Pyridoxal 5'-phosphate biosynthesis in Actinomadura pelletieri DSM 43383

Class: Cofactor biosynthesis. Proteins placed by automatic annotation (unreviewed entries).

Member: pyridoxal 5'-phosphate synthase (glutamine hydrolyzing) (EC 4.3.3.6). Genes: pdxS (BZB76_6765, A0A495Q924)
  aldehydo-D-ribose 5-phosphate + D-glyceraldehyde 3-phosphate + L-glutamine = pyridoxal 5'-phosphate + L-glutamate + phosphate + 3 H2O + H(+) [RHEA:31507]
Member: pyridoxal 5'-phosphate synthase (glutamine hydrolyzing) (EC 4.3.3.6); glutaminase (EC 3.5.1.2). Genes: pdxT (BZB76_6767, A0A495Q928)
  aldehydo-D-ribose 5-phosphate + D-glyceraldehyde 3-phosphate + L-glutamine = pyridoxal 5'-phosphate + L-glutamate + phosphate + 3 H2O + H(+) [RHEA:31507]
  L-glutamine + H2O = L-glutamate + NH4(+) [RHEA:15889]
